Pathway: Starch and sucrose metabolism - Cucumis sativus (cucumber)
KEGG pathway csv00500
Organism: Cucumis sativus (cucumber) (Eukaryotes > Plants > Eudicots > Cucumber family)
The steps and any description are KEGG's general ones. This genome's genes are matched to them by orthology.
Class: Metabolism > Carbohydrate metabolism

[Glycogen biosynthesis, glucose-1P => glycogen/starch (module M00854, complete in this genome)]
(1) D-Glucose 1-phosphate => UDP-glucose. UTP + D-Glucose 1-phosphate <=> Diphosphate + UDP-glucose (R00289, EC 2.7.7.9). Catalysed by UTP--glucose-1-phosphate uridylyltransferase: 101214883, 101220298.
(2) UDP-glucose => Amylose. UDP-glucose + Amylose <=> UDP + Amylose (R00292, EC 2.4.1.242). Catalysed by granule-bound starch synthase: 101208974.
(3) From the substrate of step 1: D-Glucose 1-phosphate => ADP-glucose. ATP + D-Glucose 1-phosphate <=> Diphosphate + ADP-glucose (R00948, EC 2.7.7.27). Catalysed by glucose-1-phosphate adenylyltransferase: 101204159, 101208605, 101208904, 101216573, 101221562.
(4) ADP-glucose => Amylose. ADP-glucose + Amylose <=> ADP + Amylose (R02421, EC 2.4.1.21, 2.4.1.242). Catalysed by starch synthase: 101205508, 101213691, 101213925, 101216214; granule-bound starch synthase: 101208974.
(5) Amylose <=> Starch (R02110, EC 2.4.1.18). Catalysed by 1,4-alpha-glucan branching enzyme: 101205661, 101210586, 101215687.

[Glycogen degradation, glycogen => glucose-6P (module M00855, partly present)]
(1) Starch => D-Glucose 1-phosphate. Starch + Orthophosphate <=> Amylose + D-Glucose 1-phosphate (R02111, EC 2.4.1.1). Catalysed by glycogen phosphorylase: 101209204, 101213300, 101221746, 101221832; 4-alpha-glucanotransferase: 101208819, 101216247.
(2) D-Glucose 1-phosphate <=> D-Glucose 6-phosphate (R08639, EC 5.4.2.2). Catalysed by phosphoglucomutase: 101209451, 101218883.

[Further reactions]
* Starch => Maltodextrin. Starch + n H2O <=> (n+1) Maltodextrin (R11261, EC 3.2.1.68). Catalysed by isoamylase: 101205766, 101207395, 101209348.
* D-Glucose => D-Glucose 6-phosphate. ATP + D-Glucose <=> ADP + D-Glucose 6-phosphate (R00299, EC 2.7.1.1). Catalysed by hexokinase: 101208701, 101215511, 101216058, 101218300, 101219491, 101221598.
* alpha,alpha-Trehalose => D-Glucose. alpha,alpha-Trehalose + H2O <=> 2 D-Glucose (R00010, EC 3.2.1.28). Catalysed by alpha,alpha-trehalase: 101208719.
* D-Glucose 6-phosphate <=> D-Fructose 6-phosphate (R00771, EC 5.3.1.9). Catalysed by glucose-6-phosphate isomerase: 101217944, 101222586.
* UDP-glucose + D-Glucose 6-phosphate => alpha,alpha'-Trehalose 6-phosphate. UDP-glucose + alpha-D-Glucose 6-phosphate <=> UDP + alpha,alpha'-Trehalose 6-phosphate (R02737, EC 2.4.1.15). Catalysed by trehalose 6-phosphate synthase/phosphatase: 101204478, 101207192, 101209676, 101209914, 101212688, 101213082, 101213690.
* alpha,alpha'-Trehalose 6-phosphate => alpha,alpha-Trehalose. alpha,alpha'-Trehalose 6-phosphate + H2O <=> alpha,alpha-Trehalose + Orthophosphate (R02778, EC 3.1.3.12). Catalysed by trehalose 6-phosphate phosphatase: 101204169, 101211097, 101212172, 101217677, 101220548, 101223071, 116403226; trehalose 6-phosphate synthase/phosphatase: 101204478, 101207192, 101209676, 101209914, 101212688, 101213082, 101213690.
* Cellobiose => D-Glucose. Cellobiose + H2O <=> 2 D-Glucose (R00306, EC 3.2.1.21). Catalysed by beta-glucosidase: 101202924, 101208027, 101211580, 101211820, 101214518, 101214838, BG2 (101215343), 101217315, 101220742, 116404628; beta-glucosidase: 101204835, 101209588, 101211593, 101214999, 101221143, 101223112, 116401634; beta-glucosidase: 101208174, 101209136, 101209364, 101215384, 101215621, 101218046, 101220587, 116406237.
* Cellulose => Cellodextrin. Cellulose + H2O <=> Cellulose + Cellodextrin (R11307, EC 3.2.1.4). Catalysed by endoglucanase: 101203271, 101204092, 101204789, 101204921, 101206719, 101207450, 101209379, 101211675, 101211910, 101212273, 101212690, 101213113, 101213564, 101214769, 101219599, 101220365, 101222401, 105435091, 116402834, 116405927.
* Cellodextrin => Cellobiose + D-Glucose. Cellodextrin + (n-2) H2O <=> (n-2) D-Glucose + Cellobiose (R02887, EC 3.2.1.21). Catalysed by beta-glucosidase: 101202924, 101208027, 101211580, 101211820, 101214518, 101214838, BG2, 101217315, 101220742, 116404628; beta-glucosidase: 101204835, 101209588, 101211593, 101214999, 101221143, 101223112, 116401634; beta-glucosidase: 101208174, 101209136, 101209364, 101215384, 101215621, 101218046, 101220587, 116406237.
* Cellodextrin <=> Cellobiose (R11308, EC 3.2.1.4). Catalysed by endoglucanase: 101203271, 101204092, 101204789, 101204921, 101206719, 101207450, 101209379, 101211675, 101211910, 101212273, 101212690, 101213113, 101213564, 101214769, 101219599, 101220365, 101222401, 105435091, 116402834, 116405927.
* ADP-glucose => D-Glucose 1-phosphate. ADP-glucose + H2O <=> AMP + D-Glucose 1-phosphate (R00951, EC 3.6.1.21). Catalysed by ADP-sugar diphosphatase: 101208090.
* Starch <=> Dextrin + Maltose (R02112, EC 3.2.1.1, 3.2.1.2). Catalysed by alpha-amylase: 101202976, 101217339, 101219341; beta-amylase: 101203224, 101212987, 101213455, 101216744, 101217041, 101221739, 101222005.
* Maltose => D-Glucose. Maltose + H2O <=> 2 D-Glucose (R00028, EC 3.2.1.20). Catalysed by alpha-glucosidase: 101216685.
* Maltose => D-Glucose + Amylose. Amylose + n D-Glucose <=> n Maltose (R05196, EC 2.4.1.25). Catalysed by 4-alpha-glucanotransferase: 101208819, 101216247.
* Maltodextrin => Maltose. Maltodextrin + H2O <=> Maltose (R11262, EC 3.2.1.1, 3.2.1.2). Catalysed by alpha-amylase: 101202976, 101217339, 101219341; beta-amylase: 101203224, 101212987, 101213455, 101216744, 101217041, 101221739, 101222005.
* UDP-glucose => D-Glucose 1-phosphate. UDP-glucose + H2O <=> UMP + D-Glucose 1-phosphate (R00287, EC 3.6.1.9). Catalysed by ectonucleotide pyrophosphatase/phosphodiesterase family member 1/3: 101204456.
* UDP-glucose => Sucrose 6'-phosphate. UDP-glucose + D-Fructose 6-phosphate <=> UDP + Sucrose 6'-phosphate (R00766, EC 2.4.1.14). Catalysed by sucrose-phosphate synthase: 101208942, 101220898, 101221022.
* Sucrose 6'-phosphate => Sucrose. Sucrose 6'-phosphate + H2O <=> Sucrose + Orthophosphate (R00805, EC 3.1.3.24). Catalysed by sucrose-6-phosphatase: 101205644, 101212615.
* Sucrose => D-Glucose + D-Fructose. Sucrose + H2O <=> D-Fructose + D-Glucose (R00801, EC 3.2.1.20, 3.2.1.26). Catalysed by alpha-glucosidase: 101216685; beta-fructofuranosidase: 101207009, 101209367, 101215227, 101215520, 101220437, 101223138; beta-fructofuranosidase: 101204549, 101214631, 101217778, 101218389, 101218588, 116405241.
* D-Fructose => D-Fructose 6-phosphate. ATP + D-Fructose <=> ADP + D-Fructose 6-phosphate (R00760, EC 2.7.1.1, 2.7.1.4). Catalysed by hexokinase: 101208701, 101215511, 101216058, 101218300, 101219491, 101221598; fructokinase: 101212568, 101213366, 101213621.
* D-Fructose + UDP-glucose => Sucrose. UDP-glucose + D-Fructose <=> UDP + Sucrose (R00806, EC 2.4.1.13). Catalysed by sucrose synthase: 101203847, 101211461, 101213767, 101216865.
* Sucrose 6-phosphate => D-Fructose + D-Glucose 6-phosphate. Sucrose 6-phosphate + H2O <=> D-Fructose + D-Glucose 6-phosphate (R03921, EC 3.2.1.26). Catalysed by beta-fructofuranosidase: 101207009, 101209367, 101215227, 101215520, 101220437, 101223138; beta-fructofuranosidase: 101204549, 101214631, 101217778, 101218389, 101218588, 116405241.
* 1,3-beta-D-Glucan => D-Glucose. 1,3-beta-D-Glucan + H2O <=> D-Glucose + 1,3-beta-D-Glucan (R00308, EC 3.2.1.39). Catalysed by glucan endo-1,3-beta-glucosidase 1/2/3: 101212873, 101213512, 101214889; glucan endo-1,3-beta-glucosidase 4: 101219168, 101223026; glucan endo-1,3-beta-glucosidase 5/6: 101202827, 101206753.
* beta-D-Glucoside => D-Glucose. beta-D-Glucoside + H2O <=> D-Glucose + ROH (R03527, EC 3.2.1.21). Catalysed by beta-glucosidase: 101202924, 101208027, 101211580, 101211820, 101214518, 101214838, BG2, 101217315, 101220742, 116404628; beta-glucosidase: 101204835, 101209588, 101211593, 101214999, 101221143, 101223112, 116401634; beta-glucosidase: 101208174, 101209136, 101209364, 101215384, 101215621, 101218046, 101220587, 116406237.

[Compounds on the reference map, across all species]
UDP-glucose; D-Glucose; D-Fructose 6-phosphate; Sucrose; D-Glucose 6-phosphate; D-Fructose; D-Glucose 1-phosphate; Cellobiose; Maltose; Isomaltose; Starch; Dextran; GDP-glucose; ADP-glucose; CDP-glucose; beta-D-Glucose 1-phosphate; alpha,alpha'-Trehalose 6-phosphate; Amylose; Dextrin; Cellulose; beta-D-Glucoside; 1,3-beta-D-Glucan; Cyclomaltodextrin; alpha,alpha-Trehalose; alpha-D-Glucose 1,6-bisphosphate; Levanbiose; Cellodextrin; Maltodextrin; Sucrose 6'-phosphate; Maltose 6'-phosphate; (2,1-beta-D-Fructosyl)n; 6-Phospho-beta-D-glucosyl-(1,4)-D-glucose; 3-Ketosucrose; Levan; 1-alpha-D-[(1->4)-alpha-D-Glucosyl](n-1)-alpha-D-glucopyranoside; Sucrose 6-phosphate; alpha-Maltose 1-phosphate

[Modules complete in this genome]
* Glycogen biosynthesis, glucose-1P => glycogen/starch (M00854)

[Related pathways]
* Glycolysis / Gluconeogenesis; Amino sugar and nucleotide sugar metabolism
